MapMan bin: Photosynthesis > photophosphorylation > photosystem I > LHC-I complex > component LHCa6
Species: Beta vulgaris subsp. vulgaris
Database: MapMan bin assignment (MapMan store resource 534)
Identifier: 1.1.4.1.6
Parent bin: Photosynthesis > photophosphorylation > photosystem I > LHC-I complex

Genes assigned to this bin (1):
- bv8_190730_noee
